A KEGG organism pathway
Organism: Mycteria americana (wood stork) (Eukaryotes > Animals > Birds > other Neoaves)
Genes are placed on KEGG's reference pathway by orthology. The organism may not use every step.
Only part of this genome's gene assignments is listed here.

[Interactions and regulation (reference wiring, genes placed by orthology)]
* Key: -> activation, -| inhibition, => induced expression, =| repressed expression, --- binding, -+- dissociation, ..> indirect effect, -/- lost interaction, ... state change.
* 142414184 [CDH1] -> CTNNB1
* CTNNB1 is linked to CTNNA2/CTNNA3/CTNNA1 and ARHGAP10 (relation type not given)
* ARHGAP10 -> ACTB/ACTG1/142411564 [ACTB_G1]
* CBL ubiquitinates MET
* MET phosphorylates GAB1
* GAB1 -> PIK3R3 group (PIK3R3, PIK3R2, PIK3R1, PIK3CA, PIK3CB, PIK3CD); CRKL/CRK
* PIK3R3 group -> CDC42
* CDC42 -> WASL
* WASL -> ACTR2 group (ACTR2, ACTR3B, ACTR3, ARPC5, ARPC5L, ARPC3, ARPC1B, ARPC1A, ARPC2)
* ACTR2 group -> ACTB/ACTG1/142411564 [ACTB_G1]
* CRKL/CRK -> DOCK1
* DOCK1 -> RAC1
* RAC1 -> WASF1/WASF2
* WASF1/WASF2 -> ACTR2 group
* SRC -> CTTN/142411133 [CTTN]; PTK2
* CTTN/142411133 [CTTN] -> DNM3/DNM1/DNM2
* PTK2 -> BCAR1
* BCAR1 phosphorylates PXN
* PXN -> ACTB/ACTG1/142411564 [ACTB_G1]
* FN1 -> ITGB1
* ITGB1 -> ILK
* ILK phosphorylates PXN
* ARHGEF26 -> RHOG/142415348 [RHOG]
* RHOG/142415348 [RHOG] -> ELMO1/ELMO2/ELMO3
* ELMO1/ELMO2/ELMO3 -> DOCK1
* RHOA -> ACTB/ACTG1/142411564 [ACTB_G1]
* VCL -> ACTB/ACTG1/142411564 [ACTB_G1]

[Genes]
* PIK3CA (142412165): phosphatidylinositol-4,5-bisphosphate 3-kinase catalytic subunit alpha/beta/delta [K00922; EC 2.7.1.153]
* PIK3CB (142412349): phosphatidylinositol-4,5-bisphosphate 3-kinase catalytic subunit alpha/beta/delta [K00922; EC 2.7.1.153]
* PIK3CD (142418644): phosphatidylinositol-4,5-bisphosphate 3-kinase catalytic subunit alpha/beta/delta [K00922; EC 2.7.1.153]
* DNM3 (142412568): dynamin 1/3 [K01528; EC 3.6.5.5]
* DNM1 (142418201): dynamin 1/3 [K01528; EC 3.6.5.5]
* CTNNB1 (142405644): catenin beta 1 [K02105]
* PIK3R3 (142412837): phosphoinositide-3-kinase regulatory subunit alpha/beta/delta [K02649]
* PIK3R2 (142420518): phosphoinositide-3-kinase regulatory subunit alpha/beta/delta [K02649]
* PIK3R1 (142421600): phosphoinositide-3-kinase regulatory subunit alpha/beta/delta [K02649]
* RAC1 (142416203): Ras-related C3 botulinum toxin substrate 1 [K04392]
* CDC42 (142418592): cell division control protein 42 [K04393]
* CRKL (142416733): C-crk adapter molecule crk [K04438]
* CRK (142417465): C-crk adapter molecule crk [K04438]
* RHOA (142415776): Ras homolog gene family, member A [K04513]
* CLTA (142402681): clathrin light chain A [K04644]
* CLTB (142413457): clathrin light chain B [K04645]
* CLTCL1 (142416693): clathrin heavy chain [K04646]
* CLTC (142417458): clathrin heavy chain [K04646]
* CBL (142418930): E3 ubiquitin-protein ligase CBL [K04707; EC 2.3.2.27]
* MET (142405706): proto-oncogene tyrosine-protein kinase Met [K05099; EC 2.7.10.1]
* 142414184: cadherin 1, type 1, E-cadherin [K05689]
* CTNNA2 (142408845): catenin alpha [K05691]
* CTNNA3 (142411417): catenin alpha [K05691]
* CTNNA1 (142413687): catenin alpha [K05691]
* 142411564: actin beta/gamma 1 [K05692]
* ACTB (142415907): actin beta/gamma 1 [K05692]
* ACTG1 (142417623): actin beta/gamma 1 [K05692]
* VCL (142411336): vinculin [K05700]
* SRC (142417090): tyrosine-protein kinase Src [K05704; EC 2.7.10.2]
* FN1 (142414263): fibronectin 1 [K05717]
* ITGB1 (142405316): integrin beta 1 [K05719]
* PTK2 (142406435): focal adhesion kinase 1 [K05725; EC 2.7.10.2]
* BCAR1 (142413859): breast cancer anti-estrogen resistance 1 [K05726]
* WASF2 (142419507): WAS protein family, member 2 [K05748]
* WASF1 (142408253): WAS protein family, member 1 [K05753]
* ARPC5 (142412488): actin related protein 2/3 complex, subunit 5 [K05754]
* ARPC5L (142418290): actin related protein 2/3 complex, subunit 5 [K05754]
* ARPC3 (142416683): actin related protein 2/3 complex, subunit 3 [K05756]
* ARPC1B (142416023): actin related protein 2/3 complex, subunit 1A/1B [K05757]
* ARPC1A (142416109): actin related protein 2/3 complex, subunit 1A/1B [K05757]
* ARPC2 (142414735): actin related protein 2/3 complex, subunit 2 [K05758]
* PXN (142416604): paxillin [K05760]
* CTTN (142410079): cortactin [K06106]
* 142411133: cortactin [K06106]
* ILK (142404513): integrin-linked kinase [K06272; EC 2.7.11.1]
* CAV1 (142405725): caveolin 1 [K06278]
* SHC1 (142420633): SHC-transforming protein 1 [K06279]
* RHOG (142404489): Ras homolog gene family, member G [K07863]
* 142415348: Ras homolog gene family, member G [K07863]
* GAB1 (142409443): GRB2-associated-binding protein 1 [K09593]
* ELMO1 (142405674): engulfment and cell motility protein 1 [K12366]
* CAV2 (142405732): caveolin 2 [K12958]
* CAV3 (142415659): caveolin 3 [K12959]
* DOCK1 (142411073): dedicator of cytokinesis protein 1 [K13708]
* MAD2L2 (142418707): mitotic spindle assembly checkpoint protein MAD2B [K13728]
* ARHGAP10 (142409423): Rho GTPase-activating protein 10 [K13736]
* CD2AP (142407978): CD2-associated protein [K13738]
* ARHGEF26 (142412094): Rho guanine nucleotide exchange factor 26 [K13744]
* SEPTIN3 (142408868): septin 3/9/12 [K16938]
* 142416075: septin 3/9/12 [K16938]
* SEPTIN9 (142417946): septin 3/9/12 [K16938]
* SEPTIN11 (142409580): septin 6/8/11 [K16939]
* SEPTIN8 (142413537): septin 6/8/11 [K16939]
* SEPTIN6 (142415258): septin 6/8/11 [K16939]
* SEPTIN2 (142412467): septin 2 [K16942]
* 142416356: septin 2 [K16942]
* ACTR2 (142407385): actin-related protein 2 [K17260]
* SHC2 (142420510): SHC-transforming protein 2 [K17447]
* SHC3 (142421770): SHC-transforming protein 3 [K17448]
* SHC4 (142411714): SHC-transforming protein 4 [K17449]
* ACTR3B (142405275): actin-related protein 3 [K18584]
* ACTR3 (142414320): actin-related protein 3 [K18584]
* ELMO2 (142416923): engulfment and cell motility protein 2 [K18985]
* ELMO3 (142413807): engulfment and cell motility protein 3 [K19241]
* DNM2 (142421333): dynamin 2 [K23484; EC 3.6.5.5]
* WASL (142405527): neural Wiskott-Aldrich syndrome protein [K23612]

Name of this pathway: Bacterial invasion of epithelial cells - Mycteria americana (wood stork)
KEGG pathway mame05100
Class: Human Diseases > Infectious disease: bacterial
